Organism: Dialister histaminiformans. Proteins placed by automatic annotation (unreviewed entries).

Sub-pathway: 3-deoxy-D-manno-octulosonate from D-ribulose 5-phosphate
Step 2 of 3: 3-deoxy-8-phosphooctulonate synthase (EC 2.5.1.55). Genes: kdsA (SAMN02910343_00833, A0A1G5VS52)
  D-arabinose 5-phosphate + phosphoenolpyruvate + H2O = 3-deoxy-alpha-D-manno-2-octulosonate-8-phosphate + phosphate [RHEA:14053]

Pathway: 3-deoxy-D-manno-octulosonate biosynthesis (carbohydrate biosynthesis) in Dialister histaminiformans.
